Organism: Leptospira gomenensis. Proteins placed by automatic annotation (unreviewed entries).

Other members. Genes: EHQ17_02485 (A0A5F1YF24)

Pathway: alginate biosynthesis (glycan biosynthesis) in Leptospira gomenensis.
